Target: Plcl2
Organism: Mus musculus (translated from human by orthology)
Identifier: Q8K394
Protein name: Inactive phospholipase C-like protein 2

Regulation collected from pathway and interaction resources:
1. Ar (Androgen receptor) regulates transcription of Plcl2 [HTRIdb; PMID 20610535]
2. Foxp3 (Forkhead box protein P3) regulates transcription of Plcl2 [HTRIdb; PMID 20554955]
3. Runx1 regulates transcription of Plcl2 [HOCOMOCO, JASPAR, PAZAR, ReMap, DoRothEA confidence B; PMID 20019798]
4. Binding partners, no direction known: Dscaml1 [HPRD, SPIKE; PMID 12421765]; Ppp1ca [HINT, HPRD, IntAct, Lit-BM-17, SPIKE; PMID 33961781, 15231748, 26186194, 16189514]